LOC_Os02g49700 targets
Oryza sativa Japonica Group, PlantRegMap

Genes with the motif in their promoter (1518):
ACA1, ChrSy.fgenesh.gene.36, ChrSy.fgenesh.gene.58, ChrSy.fgenesh.gene.65, ChrSy.fgenesh.gene.88, ChrUn.fgenesh.gene.46, ChrUn.fgenesh.gene.48, ChrUn.fgenesh.gene.61, HKT2;1, LOC_Os01g02884, LOC_Os01g03350, LOC_Os01g03580, LOC_Os01g04070, LOC_Os01g04530, LOC_Os01g04800, LOC_Os01g04930, LOC_Os01g05430, LOC_Os01g07320, LOC_Os01g07460, LOC_Os01g07830, LOC_Os01g08060, LOC_Os01g08640, LOC_Os01g08650, LOC_Os01g08720, LOC_Os01g08950,
LOC_Os01g08990, LOC_Os01g09280, LOC_Os01g09330, LOC_Os01g09400, LOC_Os01g10380, LOC_Os01g10530, LOC_Os01g10550, LOC_Os01g11040, LOC_Os01g12270, LOC_Os01g12490, LOC_Os01g12830, LOC_Os01g13190, LOC_Os01g13360, LOC_Os01g13460, LOC_Os01g14650, LOC_Os01g14700, LOC_Os01g15460, LOC_Os01g16400, LOC_Os01g18180, LOC_Os01g18570, LOC_Os01g19060, LOC_Os01g19070, LOC_Os01g19600, LOC_Os01g19630, LOC_Os01g19694,
LOC_Os01g19950, LOC_Os01g20200, LOC_Os01g21100, LOC_Os01g22520, LOC_Os01g23144, LOC_Os01g23470, LOC_Os01g23610, LOC_Os01g23840, LOC_Os01g23850, LOC_Os01g24490, LOC_Os01g24540, LOC_Os01g24780, LOC_Os01g25140, LOC_Os01g25540, LOC_Os01g25740, LOC_Os01g26020, LOC_Os01g26300, LOC_Os01g27090, LOC_Os01g27760, LOC_Os01g27850, LOC_Os01g28030, LOC_Os01g28420, LOC_Os01g28440, LOC_Os01g28840, LOC_Os01g28940,
LOC_Os01g29210, LOC_Os01g29220, LOC_Os01g29230, LOC_Os01g29280, LOC_Os01g29700, LOC_Os01g30936, LOC_Os01g31850, LOC_Os01g32110, LOC_Os01g32230, LOC_Os01g32439, LOC_Os01g32590, LOC_Os01g32780, LOC_Os01g33190, LOC_Os01g33440, LOC_Os01g33520, LOC_Os01g33640, LOC_Os01g33670, LOC_Os01g33740, LOC_Os01g33764, LOC_Os01g34140, LOC_Os01g34374, LOC_Os01g36420, LOC_Os01g36660, LOC_Os01g37460, LOC_Os01g37470,
LOC_Os01g37850, LOC_Os01g38640, LOC_Os01g38830, LOC_Os01g39190, LOC_Os01g39440, LOC_Os01g40580, LOC_Os01g40710, LOC_Os01g41400, LOC_Os01g41680, LOC_Os01g43060, LOC_Os01g43110, LOC_Os01g43320, LOC_Os01g43450, LOC_Os01g43720, LOC_Os01g46169, LOC_Os01g46290, LOC_Os01g46320, LOC_Os01g46330, LOC_Os01g46540, LOC_Os01g46970, LOC_Os01g49510, LOC_Os01g49630, LOC_Os01g50830, LOC_Os01g50980, LOC_Os01g51500,
LOC_Os01g51510, LOC_Os01g52140, LOC_Os01g52370, LOC_Os01g52550, LOC_Os01g53810, LOC_Os01g54380, LOC_Os01g55330, LOC_Os01g56180, LOC_Os01g56900, LOC_Os01g57670, LOC_Os01g58049, LOC_Os01g58380, LOC_Os01g59290, LOC_Os01g60110, LOC_Os01g60750, LOC_Os01g61550, LOC_Os01g61870, LOC_Os01g63340, LOC_Os01g63520, LOC_Os01g64160, LOC_Os01g65310, LOC_Os01g66200, LOC_Os01g66750, LOC_Os01g67610, LOC_Os01g67960,
LOC_Os01g68010, LOC_Os01g68500, LOC_Os01g68740, LOC_Os01g69130, LOC_Os01g69800, LOC_Os01g70030, LOC_Os01g70040, LOC_Os01g70840, LOC_Os01g70940, LOC_Os01g71200, LOC_Os01g71230, LOC_Os01g72020, LOC_Os01g74020, LOC_Os01g74240, LOC_Os01g74530, LOC_Os02g01220, LOC_Os02g01430, LOC_Os02g02310, LOC_Os02g02850, LOC_Os02g03490, LOC_Os02g04650, LOC_Os02g05820, LOC_Os02g06560, LOC_Os02g07080, LOC_Os02g07490,
LOC_Os02g07750, LOC_Os02g08290, LOC_Os02g08420, LOC_Os02g09260, LOC_Os02g09840, LOC_Os02g10250, LOC_Os02g10380, LOC_Os02g10500, LOC_Os02g11130, LOC_Os02g11636, LOC_Os02g12070, LOC_Os02g12090, LOC_Os02g12300, LOC_Os02g13430, LOC_Os02g13490, LOC_Os02g13950, LOC_Os02g14040, LOC_Os02g14090, LOC_Os02g14550, LOC_Os02g15190, LOC_Os02g15320, LOC_Os02g15470, LOC_Os02g15580, LOC_Os02g15870, LOC_Os02g15950,
LOC_Os02g16060, LOC_Os02g16090, LOC_Os02g16130, LOC_Os02g16440, LOC_Os02g16580, LOC_Os02g16850, LOC_Os02g16890, LOC_Os02g17070, LOC_Os02g17100, LOC_Os02g17170, LOC_Os02g17304, LOC_Os02g17330, LOC_Os02g17730, LOC_Os02g17750, LOC_Os02g17780, LOC_Os02g18020, LOC_Os02g18600, LOC_Os02g19970, LOC_Os02g19980, LOC_Os02g20050, LOC_Os02g20130, LOC_Os02g20280, LOC_Os02g20310, LOC_Os02g20640, LOC_Os02g20840,
LOC_Os02g20900, LOC_Os02g21570, LOC_Os02g21970, LOC_Os02g24320, LOC_Os02g24612, LOC_Os02g25050, LOC_Os02g25230, LOC_Os02g25520, LOC_Os02g25540, LOC_Os02g25550, LOC_Os02g25630, LOC_Os02g25700, LOC_Os02g26349, LOC_Os02g26690, LOC_Os02g27200, LOC_Os02g27674, LOC_Os02g28380, LOC_Os02g28610, LOC_Os02g29250, LOC_Os02g29720, LOC_Os02g29940, LOC_Os02g30110, LOC_Os02g30210, LOC_Os02g30740, LOC_Os02g30770,
LOC_Os02g30800, LOC_Os02g31080, LOC_Os02g31290, LOC_Os02g31320, LOC_Os02g31924, LOC_Os02g32360, LOC_Os02g32580, LOC_Os02g34000, LOC_Os02g34100, LOC_Os02g34160, LOC_Os02g34530, LOC_Os02g34970, LOC_Os02g34980, LOC_Os02g35310, LOC_Os02g35980, LOC_Os02g36050, LOC_Os02g36090, LOC_Os02g37720, LOC_Os02g38640, LOC_Os02g38680, LOC_Os02g39320, LOC_Os02g39560, LOC_Os02g39850, LOC_Os02g39940, LOC_Os02g41750,
LOC_Os02g42110, LOC_Os02g42340, LOC_Os02g42400, LOC_Os02g42910, LOC_Os02g45030, LOC_Os02g45730, LOC_Os02g46190, LOC_Os02g46510, LOC_Os02g46600, LOC_Os02g46860, LOC_Os02g46900, LOC_Os02g47840, LOC_Os02g47870, LOC_Os02g48290, LOC_Os02g49090, LOC_Os02g49270, LOC_Os02g49300, LOC_Os02g49310, LOC_Os02g49400, LOC_Os02g49890, LOC_Os02g51410, LOC_Os02g51430, LOC_Os02g51500, LOC_Os02g51860, LOC_Os02g52430,
LOC_Os02g52500, LOC_Os02g53780, LOC_Os02g53840, LOC_Os02g53940, LOC_Os02g54450, LOC_Os02g54610, LOC_Os02g54760, LOC_Os02g55430, LOC_Os02g55820, LOC_Os02g55870, LOC_Os02g55970, LOC_Os02g56470, LOC_Os02g56790, LOC_Os02g56830, LOC_Os02g57190, LOC_Os02g57310, LOC_Os02g57570, LOC_Os02g57690, LOC_Os03g02010, LOC_Os03g02700, LOC_Os03g03400, LOC_Os03g04070, LOC_Os03g04600, LOC_Os03g05260, LOC_Os03g05840,
LOC_Os03g05910, LOC_Os03g06690, LOC_Os03g07480, LOC_Os03g07630, LOC_Os03g08130, LOC_Os03g08140, LOC_Os03g08220, LOC_Os03g11170, LOC_Os03g12010, LOC_Os03g12170, LOC_Os03g12530, LOC_Os03g12610, LOC_Os03g13360, LOC_Os03g14400, LOC_Os03g14550, LOC_Os03g15650, LOC_Os03g16150, LOC_Os03g16550, LOC_Os03g16860, LOC_Os03g16950, LOC_Os03g18100, LOC_Os03g19170, LOC_Os03g19470, LOC_Os03g20000, LOC_Os03g20230,
LOC_Os03g20330, LOC_Os03g20480, LOC_Os03g20660, LOC_Os03g20760, LOC_Os03g20810, LOC_Os03g21080, LOC_Os03g21560, LOC_Os03g22800, LOC_Os03g22880, LOC_Os03g22890, LOC_Os03g22930, LOC_Os03g24100, LOC_Os03g24160, LOC_Os03g24184, LOC_Os03g24490, LOC_Os03g24540, LOC_Os03g25000, LOC_Os03g25080, LOC_Os03g25210, LOC_Os03g26620, LOC_Os03g26990, LOC_Os03g27730, LOC_Os03g28010, LOC_Os03g28130, LOC_Os03g28270,
LOC_Os03g29212, LOC_Os03g29220, LOC_Os03g30020, LOC_Os03g30070, LOC_Os03g31540, LOC_Os03g31970, LOC_Os03g35960, LOC_Os03g36750, LOC_Os03g37490, LOC_Os03g38920, LOC_Os03g39760, LOC_Os03g40470, LOC_Os03g40480, LOC_Os03g40510, LOC_Os03g41180, LOC_Os03g41280, LOC_Os03g41320, LOC_Os03g41460, LOC_Os03g42280, LOC_Os03g42870, LOC_Os03g43090, LOC_Os03g44520, LOC_Os03g46260, LOC_Os03g48260, LOC_Os03g48457,
LOC_Os03g48626, LOC_Os03g48760, LOC_Os03g48770, LOC_Os03g49190, LOC_Os03g49380, LOC_Os03g49464, LOC_Os03g50420, LOC_Os03g50730, LOC_Os03g51030, LOC_Os03g51090, LOC_Os03g51280, LOC_Os03g51670, LOC_Os03g52180, LOC_Os03g53750, LOC_Os03g55034, LOC_Os03g55389, LOC_Os03g55610, LOC_Os03g56241, LOC_Os03g57140, LOC_Os03g57320, LOC_Os03g57680, LOC_Os03g57740, LOC_Os03g59790, LOC_Os03g60010, LOC_Os03g60560,
LOC_Os03g61170, LOC_Os03g61780, LOC_Os03g61970, LOC_Os03g62140, LOC_Os03g62314, LOC_Os04g01060, LOC_Os04g01480, LOC_Os04g01600, LOC_Os04g01710, LOC_Os04g01830, LOC_Os04g02320, LOC_Os04g02450, LOC_Os04g02510, LOC_Os04g02570, LOC_Os04g04190, LOC_Os04g04430, LOC_Os04g04670, LOC_Os04g05010, LOC_Os04g05550, LOC_Os04g05600, LOC_Os04g05750, LOC_Os04g06070, LOC_Os04g07160, LOC_Os04g07870, LOC_Os04g07930,
LOC_Os04g08200, LOC_Os04g08340, LOC_Os04g08760, LOC_Os04g10030, LOC_Os04g10950, LOC_Os04g10980, LOC_Os04g10990, LOC_Os04g11195, LOC_Os04g11420, LOC_Os04g11880, LOC_Os04g12080, LOC_Os04g12160, LOC_Os04g12400, LOC_Os04g12570, LOC_Os04g12660, LOC_Os04g13930, LOC_Os04g14220, LOC_Os04g14270, LOC_Os04g14304, LOC_Os04g14600, LOC_Os04g14960, LOC_Os04g15870, LOC_Os04g16020, LOC_Os04g16130, LOC_Os04g16490,
LOC_Os04g16670, LOC_Os04g20040, LOC_Os04g20080, LOC_Os04g20260, LOC_Os04g20570, LOC_Os04g20790, LOC_Os04g21190, LOC_Os04g21910, LOC_Os04g21920, LOC_Os04g21960, LOC_Os04g22360, LOC_Os04g23060, LOC_Os04g23090, LOC_Os04g23270, LOC_Os04g23280, LOC_Os04g23290, LOC_Os04g23370, LOC_Os04g23570, LOC_Os04g24230, LOC_Os04g24804, LOC_Os04g25900, LOC_Os04g26040, LOC_Os04g26060, LOC_Os04g26120, LOC_Os04g26300,
LOC_Os04g26430, LOC_Os04g26550, LOC_Os04g27500, LOC_Os04g28060, LOC_Os04g28074, LOC_Os04g28100, LOC_Os04g28650, LOC_Os04g29100, LOC_Os04g29370, LOC_Os04g29450, LOC_Os04g29770, LOC_Os04g29820, LOC_Os04g29830, LOC_Os04g30580, LOC_Os04g30740, LOC_Os04g30750, LOC_Os04g31330, LOC_Os04g31410, LOC_Os04g31890, LOC_Os04g32130, LOC_Os04g32370, LOC_Os04g32690, LOC_Os04g33960, LOC_Os04g34750, LOC_Os04g34840,
LOC_Os04g35739, LOC_Os04g35780, LOC_Os04g35930, LOC_Os04g36550, LOC_Os04g36620, LOC_Os04g36810, LOC_Os04g38880, LOC_Os04g40210, LOC_Os04g40430, LOC_Os04g40970, LOC_Os04g41530, LOC_Os04g41599, LOC_Os04g42880, LOC_Os04g43890, LOC_Os04g44520, LOC_Os04g45834, LOC_Os04g46020, LOC_Os04g46892, LOC_Os04g48500, LOC_Os04g49250, LOC_Os04g49610, LOC_Os04g51792, LOC_Os04g51840, LOC_Os04g54210, LOC_Os04g54474,
LOC_Os04g54960, LOC_Os04g55250, LOC_Os04g55790, LOC_Os04g56300, LOC_Os04g57600, LOC_Os04g57610, LOC_Os04g57670, LOC_Os04g57900, LOC_Os04g58020, LOC_Os04g58390, LOC_Os04g58570, LOC_Os04g58850, LOC_Os04g59150, LOC_Os04g59420, LOC_Os05g01270, LOC_Os05g01850, LOC_Os05g02670, LOC_Os05g03150, LOC_Os05g03290, LOC_Os05g03900, LOC_Os05g04820, LOC_Os05g04930, LOC_Os05g05060, LOC_Os05g05300, LOC_Os05g06399,
LOC_Os05g06520, LOC_Os05g06814, LOC_Os05g06920, LOC_Os05g08260, LOC_Os05g08554, LOC_Os05g08850, LOC_Os05g09230, LOC_Os05g09540, LOC_Os05g09720, LOC_Os05g10240, LOC_Os05g10310, LOC_Os05g10390, LOC_Os05g10610, LOC_Os05g10660, LOC_Os05g10830, LOC_Os05g11670, LOC_Os05g11860, LOC_Os05g12640, LOC_Os05g13300, LOC_Os05g13650, LOC_Os05g13990, LOC_Os05g14450, LOC_Os05g14830, LOC_Os05g15590, LOC_Os05g16200,
LOC_Os05g16330, LOC_Os05g16840, LOC_Os05g17950, LOC_Os05g18480, LOC_Os05g18680, LOC_Os05g18710, LOC_Os05g18790, LOC_Os05g18880, LOC_Os05g18980, LOC_Os05g19720, LOC_Os05g19750, LOC_Os05g20500, LOC_Os05g20750, LOC_Os05g22730, LOC_Os05g23760, LOC_Os05g24620, LOC_Os05g24680, LOC_Os05g24820, LOC_Os05g26080, LOC_Os05g26100, LOC_Os05g26110, LOC_Os05g27020, LOC_Os05g27230, LOC_Os05g27560, LOC_Os05g27600,
LOC_Os05g27700, LOC_Os05g27850, LOC_Os05g28200, LOC_Os05g29040, LOC_Os05g29850, LOC_Os05g30300, LOC_Os05g30380, LOC_Os05g31570, LOC_Os05g31740, LOC_Os05g31760, LOC_Os05g32110, LOC_Os05g32580, LOC_Os05g32810, LOC_Os05g33110, LOC_Os05g33600, LOC_Os05g34390, LOC_Os05g34480, LOC_Os05g34570, LOC_Os05g34610, LOC_Os05g35890, LOC_Os05g38350, LOC_Os05g38720, LOC_Os05g38820, LOC_Os05g41070, LOC_Os05g41890,
LOC_Os05g42930, LOC_Os05g43290, LOC_Os05g43300, LOC_Os05g43860, LOC_Os05g44200, LOC_Os05g44230, LOC_Os05g44450, LOC_Os05g44640, LOC_Os05g46070, LOC_Os05g46940, LOC_Os05g48090, LOC_Os05g48140, LOC_Os05g48190, LOC_Os05g48750, LOC_Os05g49800, LOC_Os05g50050, LOC_Os05g50060, LOC_Os05g50350, LOC_Os05g50860, LOC_Os05g51060, LOC_Os05g51160, LOC_Os05g51260, LOC_Os05g51390, LOC_Os05g51520, LOC_Os05g51560,
LOC_Os06g01500, LOC_Os06g01590, LOC_Os06g01700, LOC_Os06g02930, LOC_Os06g03310, LOC_Os06g03410, LOC_Os06g03930, LOC_Os06g04480, LOC_Os06g04820, LOC_Os06g05450, LOC_Os06g06000, LOC_Os06g06040, LOC_Os06g07300, LOC_Os06g08420, LOC_Os06g08690, LOC_Os06g08710, LOC_Os06g08730, LOC_Os06g09370, LOC_Os06g10170, LOC_Os06g10360, LOC_Os06g11350, LOC_Os06g11880, LOC_Os06g12100, LOC_Os06g12180, LOC_Os06g12560,
LOC_Os06g12760, LOC_Os06g12830, LOC_Os06g12840, LOC_Os06g14300, LOC_Os06g14680, LOC_Os06g15040, LOC_Os06g15090, LOC_Os06g15310, LOC_Os06g15350, LOC_Os06g15610, LOC_Os06g15650, LOC_Os06g15840, LOC_Os06g16040, LOC_Os06g16180, LOC_Os06g16210, LOC_Os06g16520, LOC_Os06g16570, LOC_Os06g17340, LOC_Os06g17480, LOC_Os06g18820, LOC_Os06g19090, LOC_Os06g19279, LOC_Os06g19890, LOC_Os06g20050, LOC_Os06g20090,
LOC_Os06g20320, LOC_Os06g20500, LOC_Os06g20550, LOC_Os06g20810, LOC_Os06g20850, LOC_Os06g20930, LOC_Os06g20980, LOC_Os06g21020, LOC_Os06g21160, LOC_Os06g21240, LOC_Os06g21740, LOC_Os06g23210, LOC_Os06g23990, LOC_Os06g24060, LOC_Os06g24170, LOC_Os06g24440, LOC_Os06g25330, LOC_Os06g25790, LOC_Os06g27830, LOC_Os06g28060, LOC_Os06g28350, LOC_Os06g29450, LOC_Os06g29740, LOC_Os06g29890, LOC_Os06g30150,
LOC_Os06g30290, LOC_Os06g30560, LOC_Os06g31040, LOC_Os06g31400, LOC_Os06g31460, LOC_Os06g32260, LOC_Os06g32280, LOC_Os06g32510, LOC_Os06g32750, LOC_Os06g33000, LOC_Os06g33060, LOC_Os06g33150, LOC_Os06g33190, LOC_Os06g33820, LOC_Os06g34010, LOC_Os06g34280, LOC_Os06g34480, LOC_Os06g34510, LOC_Os06g34530, LOC_Os06g35010, LOC_Os06g35150, LOC_Os06g35360, LOC_Os06g35750, LOC_Os06g36070, LOC_Os06g36180,
LOC_Os06g36560, LOC_Os06g36640, LOC_Os06g36670, LOC_Os06g37830, LOC_Os06g37890, LOC_Os06g38640, LOC_Os06g39870, LOC_Os06g40370, LOC_Os06g40390, LOC_Os06g40415, LOC_Os06g40510, LOC_Os06g40650, LOC_Os06g40890, LOC_Os06g41790, LOC_Os06g42510, LOC_Os06g42570, LOC_Os06g43650, LOC_Os06g44040, LOC_Os06g44210, LOC_Os06g44680, LOC_Os06g44690, LOC_Os06g45110, LOC_Os06g45200, LOC_Os06g45920, LOC_Os06g45950,
LOC_Os06g46590, LOC_Os06g48030, LOC_Os06g48250, LOC_Os06g48260, LOC_Os06g48330, LOC_Os06g48500, LOC_Os06g48790, LOC_Os06g49220, LOC_Os06g49570, LOC_Os06g49770, LOC_Os06g49790, LOC_Os06g49820, LOC_Os06g50020, LOC_Os06g50490, LOC_Os06g50539, LOC_Os06g50580, LOC_Os06g50670, LOC_Os06g50706, LOC_Os06g50742, LOC_Os06g50840, LOC_Os06g50960, LOC_Os06g51180, LOC_Os07g01340, LOC_Os07g01740, LOC_Os07g01950,
LOC_Os07g02350, LOC_Os07g02740, LOC_Os07g03337, LOC_Os07g03427, LOC_Os07g03520, LOC_Os07g04290, LOC_Os07g04340, LOC_Os07g04960, LOC_Os07g05930, LOC_Os07g06420, LOC_Os07g06430, LOC_Os07g06940, LOC_Os07g07270, LOC_Os07g07450, LOC_Os07g07470, LOC_Os07g08330, LOC_Os07g08790, LOC_Os07g09150, LOC_Os07g09180, LOC_Os07g09210, LOC_Os07g09400, LOC_Os07g09540, LOC_Os07g09890, LOC_Os07g10960, LOC_Os07g11040,
LOC_Os07g11420, LOC_Os07g11790, LOC_Os07g11820, LOC_Os07g12210, LOC_Os07g13060, LOC_Os07g13170, LOC_Os07g13270, LOC_Os07g13280, LOC_Os07g13330, LOC_Os07g14030, LOC_Os07g14430, LOC_Os07g14850, LOC_Os07g15090, LOC_Os07g15790, LOC_Os07g16040, LOC_Os07g16140, LOC_Os07g16270, LOC_Os07g16610, LOC_Os07g16840, LOC_Os07g17500, LOC_Os07g17530, LOC_Os07g17670, LOC_Os07g17960, LOC_Os07g17970, LOC_Os07g18070,
LOC_Os07g18080, LOC_Os07g19210, LOC_Os07g20820, LOC_Os07g22320, LOC_Os07g23760, LOC_Os07g25030, LOC_Os07g25100, LOC_Os07g25440, LOC_Os07g25490, LOC_Os07g26090, LOC_Os07g27450, LOC_Os07g27540, LOC_Os07g28220, LOC_Os07g28340, LOC_Os07g28630, LOC_Os07g28780, LOC_Os07g29850, LOC_Os07g29980, LOC_Os07g30170, LOC_Os07g30774, LOC_Os07g30820, LOC_Os07g31240, LOC_Os07g31430, LOC_Os07g31570, LOC_Os07g31670,
LOC_Os07g31920, LOC_Os07g32430, LOC_Os07g32740, LOC_Os07g33190, LOC_Os07g33820, LOC_Os07g34080, LOC_Os07g34160, LOC_Os07g34190, LOC_Os07g34210, LOC_Os07g34650, LOC_Os07g34770, LOC_Os07g34940, LOC_Os07g34950, LOC_Os07g35810, LOC_Os07g36160, LOC_Os07g36360, LOC_Os07g36760, LOC_Os07g36940, LOC_Os07g38380, LOC_Os07g38450, LOC_Os07g39190, LOC_Os07g39200, LOC_Os07g39600, LOC_Os07g40050, LOC_Os07g41230,
LOC_Os07g41930, LOC_Os07g42070, LOC_Os07g42440, LOC_Os07g42632, LOC_Os07g43040, LOC_Os07g43460, LOC_Os07g44860, LOC_Os07g45340, LOC_Os07g45580, LOC_Os07g45640, LOC_Os07g46110, LOC_Os07g46846, LOC_Os07g46940, LOC_Os07g48550, LOC_Os07g48880, LOC_Os07g49460, LOC_Os08g01380, LOC_Os08g01620, LOC_Os08g01794, LOC_Os08g02580, LOC_Os08g03100, LOC_Os08g03150, LOC_Os08g03160, LOC_Os08g04000, LOC_Os08g04160,
LOC_Os08g04370, LOC_Os08g04440, LOC_Os08g04740, LOC_Os08g04860, LOC_Os08g04880, LOC_Os08g05160, LOC_Os08g05440, LOC_Os08g05570, LOC_Os08g05970, LOC_Os08g06415, LOC_Os08g06760, LOC_Os08g06870, LOC_Os08g06880, LOC_Os08g06980, LOC_Os08g07120, LOC_Os08g07200, LOC_Os08g07260, LOC_Os08g07650, LOC_Os08g07760, LOC_Os08g07774, LOC_Os08g08300, LOC_Os08g08940, LOC_Os08g09030, LOC_Os08g09180, LOC_Os08g10220,
LOC_Os08g10240, LOC_Os08g10290, LOC_Os08g10950, LOC_Os08g11090, LOC_Os08g11380, LOC_Os08g12270, LOC_Os08g12500, LOC_Os08g12860, LOC_Os08g13290, LOC_Os08g13830, LOC_Os08g13950, LOC_Os08g13980, LOC_Os08g14670, LOC_Os08g14930, LOC_Os08g15860, LOC_Os08g15940, LOC_Os08g16070, LOC_Os08g16100, LOC_Os08g16220, LOC_Os08g18180, LOC_Os08g19220, LOC_Os08g19990, LOC_Os08g20130, LOC_Os08g21590, LOC_Os08g22389,
LOC_Os08g23060, LOC_Os08g23240, LOC_Os08g23900, LOC_Os08g24310, LOC_Os08g24410, LOC_Os08g24520, LOC_Os08g24900, LOC_Os08g24960, LOC_Os08g25450, LOC_Os08g25500, LOC_Os08g25720, LOC_Os08g26290, LOC_Os08g26710, LOC_Os08g26920, LOC_Os08g27170, LOC_Os08g27180, LOC_Os08g27400, LOC_Os08g27580, LOC_Os08g28520, LOC_Os08g28970, LOC_Os08g29040, LOC_Os08g29280, LOC_Os08g29680, LOC_Os08g29880, LOC_Os08g29940,
LOC_Os08g30020, LOC_Os08g30250, LOC_Os08g30330, LOC_Os08g30600, LOC_Os08g30610, LOC_Os08g30760, LOC_Os08g31030, LOC_Os08g32720, LOC_Os08g32780, LOC_Os08g33100, LOC_Os08g33500, LOC_Os08g34360, LOC_Os08g34600, LOC_Os08g35690, LOC_Os08g35780, LOC_Os08g35870, LOC_Os08g36080, LOC_Os08g36720, LOC_Os08g36850, LOC_Os08g38650, LOC_Os08g38710, LOC_Os08g38910, LOC_Os08g38920, LOC_Os08g39120, LOC_Os08g39330,
LOC_Os08g40200, LOC_Os08g40570, LOC_Os08g41110, LOC_Os08g41160, LOC_Os08g41480, LOC_Os08g41660, LOC_Os08g41870, LOC_Os08g42240, LOC_Os08g42820, LOC_Os08g43110, LOC_Os08g43260, LOC_Os08g43430, LOC_Os08g44240, LOC_Os08g44340, LOC_Os08g44400, LOC_Os08g44880, LOC_Os09g01280, LOC_Os09g01910, LOC_Os09g02100, LOC_Os09g03030, LOC_Os09g03290, LOC_Os09g03610, LOC_Os09g04170, LOC_Os09g04200, LOC_Os09g06430,
LOC_Os09g06660, LOC_Os09g06710, LOC_Os09g06719, LOC_Os09g06780, LOC_Os09g06790, LOC_Os09g07340, LOC_Os09g07600, LOC_Os09g07840, LOC_Os09g08500, LOC_Os09g08540, LOC_Os09g08810, LOC_Os09g08990, LOC_Os09g09160, LOC_Os09g09260, LOC_Os09g09500, LOC_Os09g09510, LOC_Os09g09640, LOC_Os09g10000, LOC_Os09g10650, LOC_Os09g10780, LOC_Os09g10960, LOC_Os09g11070, LOC_Os09g11400, LOC_Os09g11750, LOC_Os09g12190,
LOC_Os09g12630, LOC_Os09g12730, LOC_Os09g13020, LOC_Os09g13150, LOC_Os09g13350, LOC_Os09g13500, LOC_Os09g13550, LOC_Os09g13670, LOC_Os09g13740, LOC_Os09g14390, LOC_Os09g14430, LOC_Os09g14770, LOC_Os09g15300, LOC_Os09g15370, LOC_Os09g15639, LOC_Os09g16280, LOC_Os09g16390, LOC_Os09g16400, LOC_Os09g16880, LOC_Os09g16930, LOC_Os09g16995, LOC_Os09g17280, LOC_Os09g17360, LOC_Os09g18310, LOC_Os09g18380,
LOC_Os09g19250, LOC_Os09g19820, LOC_Os09g19940, LOC_Os09g20024, LOC_Os09g20730, LOC_Os09g21230, LOC_Os09g21530, LOC_Os09g21570, LOC_Os09g22530, LOC_Os09g23110, LOC_Os09g23490, LOC_Os09g23540, LOC_Os09g24060, LOC_Os09g25250, LOC_Os09g25340, LOC_Os09g25770, LOC_Os09g26020, LOC_Os09g26490, LOC_Os09g26710, LOC_Os09g27080, LOC_Os09g27700, LOC_Os09g28220, LOC_Os09g28390, LOC_Os09g30270, LOC_Os09g31360,
LOC_Os09g31458, LOC_Os09g31490, LOC_Os09g31498, LOC_Os09g32274, LOC_Os09g32370, LOC_Os09g33590, LOC_Os09g35810, LOC_Os09g36270, LOC_Os09g37130, LOC_Os09g37200, LOC_Os09g37210, LOC_Os09g37640, LOC_Os09g38960, LOC_Os09g39150, LOC_Os09g39530, LOC_Os09g39750, LOC_Os10g01134, LOC_Os10g01290, LOC_Os10g01510, LOC_Os10g01690, LOC_Os10g01920, LOC_Os10g02220, LOC_Os10g03010, LOC_Os10g03030, LOC_Os10g03090,
LOC_Os10g03470, LOC_Os10g03640, LOC_Os10g03669, LOC_Os10g03700, LOC_Os10g04342, LOC_Os10g04480, LOC_Os10g05190, LOC_Os10g05210, LOC_Os10g05340, LOC_Os10g05430, LOC_Os10g05490, LOC_Os10g05970, LOC_Os10g06700, LOC_Os10g07530, LOC_Os10g07994, LOC_Os10g08150, LOC_Os10g08250, LOC_Os10g08319, LOC_Os10g08610, LOC_Os10g08660, LOC_Os10g08720, LOC_Os10g09090, LOC_Os10g09340, LOC_Os10g09500, LOC_Os10g09570,
LOC_Os10g09620, LOC_Os10g09990, LOC_Os10g10040, LOC_Os10g10100, LOC_Os10g10370, LOC_Os10g10780, LOC_Os10g11210, LOC_Os10g11730, LOC_Os10g11870, LOC_Os10g12050, LOC_Os10g12400, LOC_Os10g12548, LOC_Os10g12560, LOC_Os10g12570, LOC_Os10g13360, LOC_Os10g13430, LOC_Os10g13710, LOC_Os10g16930, LOC_Os10g17430, LOC_Os10g17489, LOC_Os10g17990, LOC_Os10g18350, LOC_Os10g18540, LOC_Os10g19020, LOC_Os10g19322,
LOC_Os10g20430, LOC_Os10g20680, LOC_Os10g21040, LOC_Os10g21234, LOC_Os10g21880, LOC_Os10g22140, LOC_Os10g23290, LOC_Os10g25560, LOC_Os10g25640, LOC_Os10g26130, LOC_Os10g26420, LOC_Os10g28170, LOC_Os10g28610, LOC_Os10g29350, LOC_Os10g29700, LOC_Os10g30290, LOC_Os10g31180, LOC_Os10g32199, LOC_Os10g33190, LOC_Os10g33275, LOC_Os10g33470, LOC_Os10g35120, LOC_Os10g35530, LOC_Os10g36950, LOC_Os10g37820,
LOC_Os10g38278, LOC_Os10g42340, LOC_Os10g42860, LOC_Os10g42880, LOC_Os11g01140, LOC_Os11g01820, LOC_Os11g01960, LOC_Os11g03740, LOC_Os11g03794, LOC_Os11g04310, LOC_Os11g04409, LOC_Os11g04710, LOC_Os11g05660, LOC_Os11g05840, LOC_Os11g05890, LOC_Os11g06100, LOC_Os11g06250, LOC_Os11g06640, LOC_Os11g06730, LOC_Os11g06980, LOC_Os11g09790, LOC_Os11g09890, LOC_Os11g10310, LOC_Os11g10440, LOC_Os11g10480,
LOC_Os11g10550, LOC_Os11g10590, LOC_Os11g10750, LOC_Os11g10860, LOC_Os11g10950, LOC_Os11g11540, LOC_Os11g12050, LOC_Os11g12330, LOC_Os11g12830, LOC_Os11g12840, LOC_Os11g14340, LOC_Os11g14350, LOC_Os11g14640, LOC_Os11g15190, LOC_Os11g15350, LOC_Os11g16530, LOC_Os11g16790, LOC_Os11g16900, LOC_Os11g16960, LOC_Os11g17490, LOC_Os11g17620, LOC_Os11g17840, LOC_Os11g18550, LOC_Os11g18961, LOC_Os11g19480,
LOC_Os11g19670, LOC_Os11g19700, LOC_Os11g19720, LOC_Os11g20160, LOC_Os11g23820, LOC_Os11g24340, LOC_Os11g24650, LOC_Os11g24860, LOC_Os11g24964, LOC_Os11g25010, LOC_Os11g25100, LOC_Os11g25610, LOC_Os11g26070, LOC_Os11g27600, LOC_Os11g27610, LOC_Os11g28010, LOC_Os11g28104, LOC_Os11g28580, LOC_Os11g28990, LOC_Os11g29060, LOC_Os11g29074, LOC_Os11g29390, LOC_Os11g29630, LOC_Os11g29660, LOC_Os11g29840,
LOC_Os11g29870, LOC_Os11g30070, LOC_Os11g30150, LOC_Os11g30260, LOC_Os11g30510, LOC_Os11g31150, LOC_Os11g31180, LOC_Os11g31780, LOC_Os11g32400, LOC_Os11g32650, LOC_Os11g32780, LOC_Os11g33454, LOC_Os11g33990, LOC_Os11g34230, LOC_Os11g34720, LOC_Os11g34880, LOC_Os11g35330, LOC_Os11g35480, LOC_Os11g36200, LOC_Os11g36230, LOC_Os11g36310, LOC_Os11g36990, LOC_Os11g37050, LOC_Os11g37590, LOC_Os11g37600,
LOC_Os11g37774, LOC_Os11g37860, LOC_Os11g38070, LOC_Os11g38160, LOC_Os11g38462, LOC_Os11g38520, LOC_Os11g38560, LOC_Os11g38700, LOC_Os11g38900, LOC_Os11g39030, LOC_Os11g39450, LOC_Os11g40180, LOC_Os11g40700, LOC_Os11g40950, LOC_Os11g41240, LOC_Os11g41250, LOC_Os11g42190, LOC_Os11g42220, LOC_Os11g42290, LOC_Os11g42370, LOC_Os11g42430, LOC_Os11g42660, LOC_Os11g42820, LOC_Os11g43470, LOC_Os11g43790,
LOC_Os11g44850, LOC_Os11g45650, LOC_Os11g46190, LOC_Os11g46840, LOC_Os11g46940, LOC_Os11g47290, LOC_Os11g47300, LOC_Os11g47320, LOC_Os12g01140, LOC_Os12g01650, LOC_Os12g01860, LOC_Os12g02420, LOC_Os12g03510, LOC_Os12g03950, LOC_Os12g04110, LOC_Os12g04480, LOC_Os12g04510, LOC_Os12g05420, LOC_Os12g05650, LOC_Os12g05720, LOC_Os12g06030, LOC_Os12g06660, LOC_Os12g06970, LOC_Os12g07030, LOC_Os12g07630,
LOC_Os12g08320, LOC_Os12g08760, LOC_Os12g08780, LOC_Os12g09190, LOC_Os12g09300, LOC_Os12g09440, LOC_Os12g09630, LOC_Os12g09770, LOC_Os12g10160, LOC_Os12g10250, LOC_Os12g10450, LOC_Os12g11570, LOC_Os12g11830, LOC_Os12g12210, LOC_Os12g12380, LOC_Os12g12640, LOC_Os12g12800, LOC_Os12g13070, LOC_Os12g13174, LOC_Os12g13190, LOC_Os12g13550, LOC_Os12g14110, LOC_Os12g14190, LOC_Os12g14780, LOC_Os12g15410,
LOC_Os12g15510, LOC_Os12g15540, LOC_Os12g16010, LOC_Os12g16380, LOC_Os12g16390, LOC_Os12g16400, LOC_Os12g16780, LOC_Os12g16850, LOC_Os12g17180, LOC_Os12g17260, LOC_Os12g17710, LOC_Os12g17860, LOC_Os12g17960, LOC_Os12g18020, LOC_Os12g18090, LOC_Os12g18729, LOC_Os12g19120, LOC_Os12g19190, LOC_Os12g19200, LOC_Os12g20080, LOC_Os12g21760, LOC_Os12g22340, LOC_Os12g22489, LOC_Os12g22890, LOC_Os12g23120,
LOC_Os12g23250, LOC_Os12g23690, LOC_Os12g23980, LOC_Os12g24230, LOC_Os12g24260, LOC_Os12g24550, LOC_Os12g24680, LOC_Os12g25200, LOC_Os12g25290, LOC_Os12g25320, LOC_Os12g25700, LOC_Os12g26160, LOC_Os12g26630, LOC_Os12g27140, LOC_Os12g27200, LOC_Os12g27450, LOC_Os12g28040, LOC_Os12g28450, LOC_Os12g28510, LOC_Os12g28560, LOC_Os12g28730, LOC_Os12g29480, LOC_Os12g29510, LOC_Os12g30070, LOC_Os12g30200,
LOC_Os12g30240, LOC_Os12g30390, LOC_Os12g30770, LOC_Os12g31030, LOC_Os12g31140, LOC_Os12g31200, LOC_Os12g31600, LOC_Os12g32240, LOC_Os12g32300, LOC_Os12g32720, LOC_Os12g32740, LOC_Os12g33570, LOC_Os12g33780, LOC_Os12g34250, LOC_Os12g34796, LOC_Os12g35660, LOC_Os12g35730, LOC_Os12g36470, LOC_Os12g36900, LOC_Os12g37090, LOC_Os12g37220, LOC_Os12g37510, LOC_Os12g37760, LOC_Os12g37910, LOC_Os12g38270,
LOC_Os12g38360, LOC_Os12g38690, LOC_Os12g38840, LOC_Os12g38880, LOC_Os12g39780, LOC_Os12g39840, LOC_Os12g40700, LOC_Os12g41300, LOC_Os12g41310, LOC_Os12g41450, LOC_Os12g42010, LOC_Os12g43470, LOC_Os12g44030, LOC_Os12g44100, LOC_Os12g44110, PHT4;5, TGAL4, TOP6B
